Malonyl-CoA biosynthesis in Venturia nashicola

Class: Lipid metabolism. Proteins placed by automatic annotation (unreviewed entries).

Sub-pathway: malonyl-CoA from acetyl-CoA
Step 1 of 1: biotin carboxylase (EC 6.3.4.14); acetyl-CoA carboxylase (EC 6.4.1.2). Genes: E6O75_ATG03153 (A0A4Z1P3Z4)
  N(6)-biotinyl-L-lysyl-[protein] + hydrogencarbonate + ATP = N(6)-carboxybiotinyl-L-lysyl-[protein] + ADP + phosphate + H(+) [RHEA:13501]
  hydrogencarbonate + acetyl-CoA + ATP = malonyl-CoA + ADP + phosphate + H(+) [RHEA:11308]
